7,8-dihydroneopterin triphosphate biosynthesis in Devosia crocina

Class: Cofactor biosynthesis. Proteins placed by automatic annotation (unreviewed entries).

Sub-pathway: 7,8-dihydroneopterin triphosphate from GTP
Step 1 of 1: GTP cyclohydrolase I (EC 3.5.4.16). Genes: folE (SAMN05216456_1221, A0A1I7N900)
  GTP + H2O = 7,8-dihydroneopterin 3'-triphosphate + formate + H(+) [RHEA:17473]
